Peptidoglycan biosynthesis in Adhaeribacter aerolatus

Class: Cell wall biogenesis. Proteins placed by automatic annotation (unreviewed entries).

Member: D-alanine--D-alanine ligase (EC 6.3.2.4). Genes: ddl (AAE02nite_24950, A0A512AYN6)
  2 D-alanine + ATP = D-alanyl-D-alanine + ADP + phosphate + H(+) [RHEA:11224]
Member: UDP-N-acetylmuramate dehydrogenase (EC 1.3.1.98). Genes: murB (AAE02nite_17680, A0A512AWM4)
  UDP-N-acetyl-alpha-D-muramate + NADP(+) = UDP-N-acetyl-3-O-(1-carboxyvinyl)-alpha-D-glucosamine + NADPH + H(+) [RHEA:12248]
Member: glutamate racemase (EC 5.1.1.3). Genes: murI (AAE02nite_49300, A0A512B5L2)
  L-glutamate = D-glutamate [RHEA:12813]
Member: UDP-N-acetylmuramoyl-L-alanine--D-glutamate ligase (EC 6.3.2.9). Genes: murD (AAE02nite_16320, A0A512AW65)
  UDP-N-acetyl-alpha-D-muramoyl-L-alanine + D-glutamate + ATP = UDP-N-acetyl-alpha-D-muramoyl-L-alanyl-D-glutamate + ADP + phosphate + H(+) [RHEA:16429]
Member: UDP-N-acetylglucosamine 1-carboxyvinyltransferase (EC 2.5.1.7). Genes: murA (AAE02nite_17650, A0A512AWK4)
  phosphoenolpyruvate + UDP-N-acetyl-alpha-D-glucosamine = UDP-N-acetyl-3-O-(1-carboxyvinyl)-alpha-D-glucosamine + phosphate [RHEA:18681]
Member: UDP-N-acetylmuramate--L-alanine ligase (EC 6.3.2.8). Genes: murC (AAE02nite_16290, A0A512AW79)
  UDP-N-acetyl-alpha-D-muramate + L-alanine + ATP = UDP-N-acetyl-alpha-D-muramoyl-L-alanine + ADP + phosphate + H(+) [RHEA:23372]
Member: UDP-N-acetylmuramoyl-L-alanyl-D-glutamate--2,6-diaminopimelate ligase (EC 6.3.2.13). Genes: murE (AAE02nite_16350, A0A512AW83)
  UDP-N-acetyl-alpha-D-muramoyl-L-alanyl-D-glutamate + meso-2,6-diaminopimelate + ATP = UDP-N-acetyl-alpha-D-muramoyl-L-alanyl-gamma-D-glutamyl-meso-2,6-diaminopimelate + ADP + phosphate + H(+) [RHEA:23676]
Member: UDP-N-acetylmuramoyl-tripeptide--D-alanyl-D-alanine ligase (EC 6.3.2.10). Genes: murF (AAE02nite_02400, A0A512AS92)
  D-alanyl-D-alanine + UDP-N-acetyl-alpha-D-muramoyl-L-alanyl-gamma-D-glutamyl-meso-2,6-diaminopimelate + ATP = UDP-N-acetyl-alpha-D-muramoyl-L-alanyl-gamma-D-glutamyl-meso-2,6-diaminopimeloyl-D-alanyl-D-alanine + ADP + phosphate + H(+) [RHEA:28374]
Member: phospho-N-acetylmuramoyl-pentapeptide-transferase (EC 2.7.8.13). Genes: mraY (AAE02nite_16340, A0A512AWB6)
  UDP-N-acetyl-alpha-D-muramoyl-L-alanyl-gamma-D-glutamyl-meso-2,6-diaminopimeloyl-D-alanyl-D-alanine + di-trans,octa-cis-undecaprenyl phosphate = di-trans,octa-cis-undecaprenyl diphospho-N-acetyl-alpha-D-muramoyl-L-alanyl-D-glutamyl-meso-2,6-diaminopimeloyl-D-alanyl-D-alanine + UMP [RHEA:28386]
Member: undecaprenyldiphospho-muramoylpentapeptide beta-N-acetylglucosaminyltransferase (EC 2.4.1.227). Genes: murG (AAE02nite_16300, A0A512AW66)
  di-trans,octa-cis-undecaprenyl diphospho-N-acetyl-alpha-D-muramoyl-L-alanyl-D-glutamyl-meso-2,6-diaminopimeloyl-D-alanyl-D-alanine + UDP-N-acetyl-alpha-D-glucosamine = di-trans,octa-cis-undecaprenyl diphospho-[N-acetyl-alpha-D-glucosaminyl-(1->4)]-N-acetyl-alpha-D-muramoyl-L-alanyl-D-glutamyl-meso-2,6-diaminopimeloyl-D-alanyl-D-alanine + UDP + H(+) [RHEA:31227]
Other members. Genes: AAE02nite_23720 (A0A512AYB9), AAE02nite_42970 (A0A512B3U1), AAE02nite_47920 (A0A512B583)
